KBase model GCF_000246985.2: Oxidative Phosphorylation
Organism: Thermococcus litoralis DSM 5473
4 reactions and 4 genes.
The model file names no subsystems; reactions are grouped by the subsystem or pathway that their identifiers have in BiGG, VMH, KEGG or MetaCyc, so a group may be only a fragment of its pathway.

1. hydrogenase (ubiquinone-8: 2 protons) (rxn10118_c0), EC 1.18.99.1
   2 H+ [cytosol] + H2 [cytosol] + Ubiquinone-8 [cytosol] => 2 H+ [extracellular space] + Ubiquinol-8 [cytosol]
   Genes: OCC_RS03265 and OCC_RS03285

2. NADH dehydrogenase (menaquinone-8 & 2 protons) (rxn10123_c0), EC 1.6.5.3
   NADH [cytosol] + 3 H+ [cytosol] + Menaquinone 8 [cytosol] => NAD [cytosol] + 2 H+ [extracellular space] + Menaquinol 8 [cytosol]
   Genes: cdr [OCC_RS03465]

3. NADH dehydrogenase (demethylmenaquinone-8 & 2.8 protons) (rxn10124_c0), EC 1.6.5.3
   NADH [cytosol] + 3.8 H+ [cytosol] + 2-Demethylmenaquinone 8 [cytosol] <=> NAD [cytosol] + 2.8 H+ [extracellular space] + 2-Demethylmenaquinol 8 [cytosol]
   Genes: cdr [OCC_RS03465]

4. formate dehydrogenase (quinone-8: 2 protons) (rxn10114_c0), EC 1.2.2.1
   Formate [cytosol] + 3 H+ [cytosol] + Ubiquinone-8 [cytosol] => CO2 [cytosol] + 2 H+ [extracellular space] + Ubiquinol-8 [cytosol]
   Genes: fdhF [OCC_RS04525]

Genes: OCC_RS03265, OCC_RS03285, cdr, fdhF